Protoporphyrin-IX biosynthesis in Ustilaginoidea virens

Class: Porphyrin-containing compound metabolism. Proteins placed by automatic annotation (unreviewed entries).

Sub-pathway: 5-aminolevulinate from glycine
Step 1 of 1: 5-aminolevulinate synthase (EC 2.3.1.37). Genes: UV8b_02840 (A0A063BRV7)
  succinyl-CoA + glycine + H(+) = 5-aminolevulinate + CO2 + CoA [RHEA:12921]

Sub-pathway: coproporphyrinogen-III from 5-aminolevulinate
Step 1 of 4: porphobilinogen synthase (EC 4.2.1.24). Genes: UV8b_07309 (A0A8E5HWX8)
  2 5-aminolevulinate = porphobilinogen + 2 H2O + H(+) [RHEA:24064]
Step 2 of 4: hydroxymethylbilane synthase (EC 2.5.1.61). Genes: UV8b_07088 (A0A063C6F2)
  4 porphobilinogen + H2O = hydroxymethylbilane + 4 NH4(+) [RHEA:13185]
Step 4 of 4: uroporphyrinogen decarboxylase (EC 4.1.1.37). Genes: UV8b_04874 (A0A8E5HSM4)
  uroporphyrinogen III + 4 H(+) = coproporphyrinogen III + 4 CO2 [RHEA:19865]
  uroporphyrinogen I + 4 H(+) = coproporphyrinogen I + 4 CO2 [RHEA:31239]

Sub-pathway: protoporphyrin-IX from protoporphyrinogen-IX
Step 1 of 1: protoporphyrinogen oxidase (EC 1.3.3.4). Genes: UV8b_02654 (A0A8E5HNB3)
  protoporphyrinogen IX + 3 O2 = protoporphyrin IX + 3 H2O2 [RHEA:25576]

Not placed at a step:
Other members. Genes: UV8b_03047 (A0A1B5KXP4), UV8b_00452 (A0A8E5HIR6)
